Gut microbiome atlas model msp_0669: Galactose metabolism
Organism: unclassified Ruminococcaceae (metagenomic species pangenome msp_0669)
22 reactions.
The model file names no subsystems; reactions are grouped by the subsystem or pathway that their identifiers have in BiGG, VMH, KEGG or MetaCyc, so a group may be only a fragment of its pathway.

1. UDPglucose 4-epimerase, EC 5.1.3.2
   UDP-glucose ⇌ UDP-galactose  (cytosol)

2. UDP-D-galactopyranose furanomutase, EC 5.4.99.9
   UDP-galactose ⇌ UDP-D-galacto-1,4-furanose  (cytosol)

3. UDPglucose:alpha-D-galactose-1-phosphate uridylyltransferase, EC 2.7.7.12
   UDP-glucose + D-Galactose 1-phosphate ⇌ UDP-galactose + Glucose-1-phosphate  (cytosol)

4. Galactosylglycerol galactohydrolase, EC 3.2.1.22
   H2O + Galactosylglycerol → Glycerol + Galactose  (cytosol)

5. ATP:D-galactose 1-phosphotransferase, EC 2.7.1.6
   ATP + Galactose → ADP + D-Galactose 1-phosphate  (cytosol)

6. D-Galactose:NAD+ 1-oxidoreductase, EC 1.1.1.21
   NADH + H+ + Galactose ⇌ NAD + Dulcose  (cytosol)

7. D-Galactose:NADP+ 1-oxidoreductase, EC 1.1.1.21
   NADPH + H+ + Galactose ⇌ NADP + Dulcose  (cytosol)

8. 1-alpha-D-Galactosyl-myo-inositol galactohydrolase, EC 3.2.1.22
   H2O + Galactinol → Galactose + L-Inositol  (cytosol)

9. Epimelibiose galactohydrolase, EC 3.2.1.22
   H2O + Epimelibiose → Galactose + D-Mannose  (cytosol)

10. Melibiitol galactohydrolase, EC 3.2.1.22
   H2O + Melibiitol → Galactose + Sorbitol  (cytosol)

11. ATP:D-tagatose-6-phosphate 1-phosphotransferase, EC 2.7.1.11, 2.7.1.144, 2.7.1.145, 2.7.1.56
   ATP + D-Tagatose 6-phosphate → ADP + D-Tagatose 1,6-biphosphate  (cytosol)

12. D-Tagatose 1,6-bisphosphate triosephosphate lyase, EC 4.1.2.40
   D-Tagatose 1,6-biphosphate ⇌ Glycerone-phosphate + Glyceraldehyde3-phosphate  (cytosol)

13. ITP:D-Tagatose 6-phosphate 1-phosphotransferase, EC 2.7.1.11
   ITP + D-Tagatose 6-phosphate ⇌ IDP + D-Tagatose 1,6-biphosphate  (cytosol)

14. CTP:D-Tagatose 6-phosphate 1-phosphotransferase, EC 2.7.1.11
   CTP + D-Tagatose 6-phosphate → CDP + D-Tagatose 1,6-biphosphate  (cytosol)

15. UTP:D-Tagatose 6-phosphate 1-phosphotransferase, EC 2.7.1.11
   UTP + D-Tagatose 6-phosphate → UDP + D-Tagatose 1,6-biphosphate  (cytosol)

16. a-galactosidase (stachyose), EC 3.2.1.22
   H2O + Stachyose → Galactose + Melitose  (cytosol)

17. Raffinose galactohydrolase, EC 3.2.1.22
   H2O + Melitose → Sucrose + Galactose  (cytosol)

18. alpha-D-Glucoside glucohydrolase, EC 3.2.1.20, 3.2.1.26, 3.2.1.48
   H2O + Sucrose → D-Glucose + D-Fructose  (cytosol)

19. Raffinose fructohydrolase, EC 3.2.1.26
   H2O + Melitose → D-Fructose + Melibiose  (cytosol)

20. alpha-D-Glucoside glucohydrolase, EC 3.2.1.20, 3.2.1.22
   H2O + Melibiose → D-Glucose + Galactose  (cytosol)

21. Stachyose fructohydrolase, EC 3.2.1.26
   H2O + Stachyose → D-Fructose + Manninotriose  (cytosol)

22. rxn03838, EC 3.2.1.22
   H2O + Manninotriose → Galactose + Melibiose  (cytosol)